# ABC transporters - Enterococcus cecorum
KEGG pathway ecec02010
Organism: Enterococcus cecorum (Prokaryotes > Bacteria > Bacilli > Enterococcus)
Genes are placed on KEGG's reference pathway by orthology. The organism may not use every step.
Class: Environmental Information Processing > Membrane transport

Interactions and regulation (reference wiring, genes placed by orthology)
  Orthophosphate is linked to the complex of pstB2/pstB3 + pstA + pstC + pstS/pstS1 (relation type not given).
  L-Glutamine is linked to the complex of artM_1 + tcyB (relation type not given).
  Teichoic acid is linked to the complex of tagH + NCTC12421_01505 [tagG] (relation type not given).
  Bacitracin is linked to the complex of bcrA + NCTC12421_00526 [bcrB] (relation type not given).
  Spermidine/Putrescine is linked to the complex of potA_1 + potB + ydcV + potD (relation type not given).
  L-Arginine/L-Lysine/L-Histidine is linked to the complex of artP + artQ + artM_3 (relation type not given).
  Maltose/Maltodextrin is linked to ugpC (relation type not given).
  Betaine/Choline/L-Proline is linked to the complex of proV_1 + proW (relation type not given).
  Betaine/Choline/L-Proline is linked to the complex of proV_2 + opuCC (relation type not given).
  Galactose oligosaccharide/Cyclomaltodextrin/Maltodextrin is linked to the complex of ugpC + ycjP_2 + malF + malX (relation type not given).
  L-Lysine is linked to the complex of artM_4 + glnP (relation type not given).
  L-Valine/L-Leucine/L-Isoleucine is linked to the complex of livF + lptB_1 + livH_2 + livH_1 + braC (relation type not given).
  Melibiose/Raffinose/Isomaltotriose is linked to the complex of ugpC + ycjP_1 + ycjO_1 + lipO_1 (relation type not given).
  Mannitol/D-Sorbitol is linked to ugpC (relation type not given).
  D-Methionine is linked to the complex of metN + metP + metQ (relation type not given).
  Sucrose/Maltose/alpha,alpha-Trehalose is linked to ugpC (relation type not given).
  Aldotetraouronic acid is linked to the complex of ycjP_4 + ugpA + NCTC12421_01948 [lplA] (relation type not given).
  Oligopeptide is linked to the complex of gsiA_1/gsiA_3 + gsiA_2/gsiA_4 + oppC_1/oppC_2 + nikB/oppB + oppA_1 group (oppA_1, amiA, sarA, oppA_3, oppA_4) (relation type not given).
  Cellobiose is linked to ugpC (relation type not given).
  alpha-1,5-L-Arabinobiose/alpha-1,5-L-Arabinotriose/alpha-1,5-L-Arabinotetraose is linked to ugpC (relation type not given).
  Chitobiose is linked to ugpC (relation type not given).
  D-Glucose/D-Mannose is linked to ugpC (relation type not given).
  Adenosine/Inosine/Uridine is linked to the complex of tmpC + NCTC12421_00236 [nupC] + xylG + NCTC12421_00235 [nupB] (relation type not given).
  Zinc cation is linked to the complex of yusV_2 + znuB + adcA_1/adcA_2/adcA_3 (relation type not given).
  Manganese/Zinc cation is linked to the complex of artM_2 + mntB + ssaB (relation type not given).
  Biotin is linked to bioY2_1/bioY2_2/bioY2_3 (relation type not given).
  Biotin is linked to the complex of cbiQ/NCTC12421_01678 [ecfT] + cbiO_1 + bioY2_1/bioY2_2/bioY2_3 + cbiO_2 (relation type not given).

Genes
  potD (NCTC12421_00782): spermidine/putrescine ABC transporter substrate-binding periplasmic protein PotD [K11069]
  ydcV (NCTC12421_00781): spermidine/putrescine ABC transporter permease PotC [K11070]
  potB (NCTC12421_00780): spermidine/putrescine ABC transporter membrane protein PotB [K11071]
  potA_1 (NCTC12421_00779): spermidine/putrescine import ATP-binding protein PotA [K11072; EC 7.6.2.11]
  proW (NCTC12421_01981): ABC-type proline/glycine betaine transport system, permease component [K02001, K02002]
  proV_1 (NCTC12421_01982): glycine betaine transport ATP-binding protein OpuAA [K02000; EC 7.6.2.9]
  opuCC (NCTC12421_02085): Periplasmic glycine betaine/choline-binding (lipo)protein of an ABC-type transport system (osmoprotectant binding protein) [K05845, K05846]
  proV_2 (NCTC12421_02086): ABC-type proline/glycine betaine transport systems, ATPase components [K05847; EC 7.6.2.9]
  ugpC (NCTC12421_01913): carbohydrate ABC transporter ATP-binding protein, CUT1 family (TC 3.A.1.1.-) [K10112; EC 7.5.2.-]
  malX (NCTC12421_01720): maltose/maltotriose/maltodextrin ABC-transporter, MalX subunit [K15770]
  malF (NCTC12421_01721): ABC-type sugar transport systems, permease components [K15771]
  ycjP_2 (NCTC12421_01722): ABC-type maltose transport systems, permease component [K15772]
  lipO_1 (NCTC12421_00661): extracellular solute-binding protein [K10117]
  ycjO_1 (NCTC12421_00662): ABC transporter inner membrane protein [K10118]
  ycjP_1 (NCTC12421_00663): sugar ABC transporter ATP-binding protein [K10119]
  NCTC12421_01948: extracellular solute-binding protein [K17318]
  ugpA (NCTC12421_01950): ABC transporter permease [K17319]
  ycjP_4 (NCTC12421_01949): ABC transporter permease [K17320]
  tmpC (NCTC12421_00233): basic membrane lipopprotein [K07335]
  NCTC12421_00235: ABC transporter permease [K23535]
  NCTC12421_00236: ABC transporter permease [K23536]
  xylG (NCTC12421_00234): ABC transporter ATP-binding protein [K23537]
  rbsD (NCTC12421_00624): D-ribose pyranase [K06726; EC 5.4.99.62]
  pstS (NCTC12421_00862): phosphate ABC transporter substrate-binding protein [K02040]
  pstS1 (NCTC12421_01687): Phosphate-binding protein pstS 1 [K02040]
  pstC (NCTC12421_00863): phosphate ABC superfamily ATP binding cassette transporter, membrane protein [K02037]
  pstA (NCTC12421_00864): phosphate ABC transporter, permease PstA [K02038]
  pstB2 (NCTC12421_00865): phosphate ABC transporter ATP-binding protein [K02036; EC 7.3.2.1]
  pstB3 (NCTC12421_00866): phosphate import ATP-binding protein PstB 1 [K02036; EC 7.3.2.1]
  tcyB (NCTC12421_00978): His/Glu/Gln/Arg/opine family amino ABC transporter, permease, 3-TM region [K10036, K10037]
  artM_1 (NCTC12421_00977): amino acid ABC transporter ATP-binding protein [K10038; EC 7.4.2.1]
  artP (NCTC12421_01418): amino acid transporter amino acid-binding protein [K23059]
  artQ (NCTC12421_01417): His/Glu/Gln/Arg/opine family amino ABC transporter, permease, 3-TM region [K17077]
  artM_3 (NCTC12421_01416): amino acid ABC transporter ATP-binding protein [K23060; EC 7.4.2.1]
  glnP (NCTC12421_02017): His/Glu/Gln/Arg/opine family amino ABC transporter, permease, 3-TM region [K17073]
  artM_4 (NCTC12421_02018): amino acid ABC transporter ATP-binding protein [K17076]
  braC (NCTC12421_00839): Leucine-, isoleucine-, valine-, threonine-, and alanine-binding protein precursor [K01999]
  livH_1 (NCTC12421_00840): LIV-I protein H [K01997]
  livH_2 (NCTC12421_00841): LIV-I protein H [K01998]
  lptB_1 (NCTC12421_00842): ABC transporter ATP-binding protein [K01995]
  livF (NCTC12421_00843): ABC-type transporter ATP-binding protein EcsA [K01996]
  metQ (NCTC12421_00801): pheromone cOB1 precursor/lipoprotein YaeC family [K02073]
  metP (NCTC12421_00800): ABC transporter permease [K02072]
  metN (NCTC12421_00799): ABC superfamily ATP binding cassette transporter, ABC protein [K02071]
  oppA_1 (NCTC12421_00509): ABC-type oligopeptide transport system, periplasmic component [K15580]
  amiA (NCTC12421_00595): ABC-type oligopeptide transport system, periplasmic component [K15580]
  sarA (NCTC12421_01798): ABC-type oligopeptide transport system, periplasmic component [K15580]
  oppA_3 (NCTC12421_01895): oligopeptide ABC transporter, binding protein [K15580]
  oppA_4 (NCTC12421_01896): oligopeptide ABC transporter, binding protein [K15580]
  nikB (NCTC12421_01797): ABC transporter permease [K15581]
  oppB (NCTC12421_01893): oligopeptide ABC superfamily ATP binding cassette transporter, membrane protein [K15581]
  oppC_1 (NCTC12421_01796): oligopeptide ABC transporter, permease protein OppC family protein [K15582]
  oppC_2 (NCTC12421_01892): oligopeptide ABC transporter, permease protein OppC family protein [K15582]
  gsiA_2 (NCTC12421_01795): oligopeptide/dipeptide ABC transporter, ATP-binding protein domain protein [K15583]
  gsiA_4 (NCTC12421_01891): oligopeptide/dipeptide ABC transporter, ATP-binding protein domain protein [K15583]
  gsiA_1 (NCTC12421_01794): ATPase components of various ABC-type transport systems, contain duplicated ATPase [K10823]
  gsiA_3 (NCTC12421_01890): ABC transporter ATP-binding protein [K10823]
  adcA_1 (NCTC12421_00460): zinc-binding lipoprotein AdcA [K09815]
  adcA_2 (NCTC12421_01087): periplasmic solute binding family protein [K09815]
  adcA_3 (NCTC12421_02296): ABC-type metal ion transport system, periplasmic component/surface adhesin [K09815]
  znuB (NCTC12421_02294): ABC transporter permease [K09816]
  yusV_2 (NCTC12421_02295): ABC transporter ATP-binding protein [K09817; EC 7.2.2.20]
  ssaB (NCTC12421_01250): adhesion lipoprotein [K19971]
  mntB (NCTC12421_01249): cation ABC transporter permease [K19972]
  artM_2 (NCTC12421_01248): ABC transporter ATP-binding protein [K10830; EC 7.2.2.5]
  bioY2_1 (NCTC12421_00215): transmembranal protein BioY-like protein [K03523]
  bioY2_2 (NCTC12421_01487): biotin transporter bioY [K03523]
  bioY2_3 (NCTC12421_02247): BioY family protein [K03523]
  NCTC12421_01678: Cobalt transport protein [K16785]
  cbiQ (NCTC12421_00287): cobalt transport family protein [K16785]
  cbiO_1 (NCTC12421_00285): cobalt import ATP-binding protein CbiO [K16786; EC 7.-.-.-]
  cbiO_2 (NCTC12421_00286): cobalt import ATP-binding protein CbiO 2 [K16787; EC 7.-.-.-]
  NCTC12421_01505: ABC transporter permease [K09692]
  tagH (NCTC12421_01504): ABC-type polysaccharide/polyol phosphate transport system, ATPase component [K09693; EC 7.5.2.4]
  NCTC12421_00526: Uncharacterized protein conserved in bacteria [K19310]
  bcrA (NCTC12421_00525): bacitracin transport ATP-binding protein BcrA [K19309]
  ftsX (NCTC12421_00861): efflux ABC transporter permease [K09811]
  ftsE (NCTC12421_00860): cell division ATP-binding protein FtsE [K09812]
  NCTC12421_01675: ABC-2 family transporter protein [K16919]
  NCTC12421_01676: ABC-type transport system involved in multi-copper enzyme maturation, permease component [K16919]
  fbpC2 (NCTC12421_01674): ABC-type multidrug transport system, ATPase component [K16921]
  yheI_3 (NCTC12421_00889): multidrug resistance-like ATP-binding protein mdlA [K18889]
  yheH_2 (NCTC12421_00890): ABC-type multidrug transport system, ATPase and permease components [K18890]
  yheI_1 (NCTC12421_00500): ABC transporter ATP-binding protein/permease [K18887]
  yheI_2 (NCTC12421_00673): ABC transporter ATP-binding protein/permease [K18887]
  yheI_4 (NCTC12421_01990): ABC transporter ATP-binding protein/permease [K18887]
  NCTC12421_00499: ABC transporter ATP-binding protein/permease [K18888]
  yheH_1 (NCTC12421_00674): ABC transporter ATP-binding protein/permease [K18888]
  yheH_3 (NCTC12421_01989): ABC transporter ATP-binding protein/permease [K18888]
  NCTC12421_00101: thiol reductant ABC exporter, CydC subunit [K16012]
  cydD (NCTC12421_00100): thiol reductant ABC exporter, CydD subunit [K16013]
  NCTC12421_01334: drug resistance ABC transporter ATP-binding protein [K19350]
